Protein translocation > mitochondrion > outer mitochondrion membrane TOM translocation system > component Tom7
Gossypium hirsutum, MapMan bin assignment (PLAZA 5.0)

Identifier: 23.2.1.3
Parent bin: Protein translocation > mitochondrion > outer mitochondrion membrane TOM translocation system

Genes assigned to this bin (2):
- Gohir.A13G115000
- Gohir.D13G117900
